Organism: Thermanaerosceptrum fracticalcis DRI-13, genome GCF_000746025.2 (Clostridia); 11 of 21 orthologous groups of one pathway present.

- TufA, Translation elongation factor EF-Tu, a GTPase (COG0050): BR63_RS14800 (WP_034424880.1, 396 aa)
- Pth, Peptidyl-tRNA hydrolase (COG0193; EC 3.1.1.29): BR63_RS14410 (WP_034421249.1, 194 aa)
  an N-acyl-L-alpha-aminoacyl-tRNA + H2O = an N-acyl-L-amino acid + a tRNA + H(+)
- PrfA, Protein chain release factor RF1 (COG0216): BR63_RS12630 (WP_034420565.1, 355 aa)
- Efp, Translation elongation factor P (EF-P)/translation initiation factor 5A (eIF-5A) (COG0231): BR63_RS03860 (WP_034421494.1, 185 aa)
- Tsf, Translation elongation factor EF-Ts (COG0264): BR63_RS05110 (WP_034419744.1, 215 aa)
- InfC, Translation initiation factor IF-3 (COG0290): BR63_RS02380 (WP_051965812.1, 177 aa)
- InfA, Translation initiation factor IF-1 (COG0361): BR63_RS14995 (WP_034424920.1, 72 aa)
- FusA, Translation elongation factor EF-G, a GTPase (COG0480): BR63_RS05380 (WP_034419671.1, 679 aa), BR63_RS14865 (WP_034425493.1, 692 aa)
- InfB, Translation initiation factor IF-2, a GTPase (COG0532): BR63_RS05020 (WP_034419766.1, 832 aa)
- PrfB, Protein chain release factor PrfB (COG1186): BR63_RS11600 (WP_153802007.1, 369 aa)
- SelB, Selenocysteine-specific translation elongation factor SelB (COG3276): BR63_RS13430 (WP_034424078.1, 638 aa)
Not found in this genome: SUI1 (COG0023), SUI2 (COG1093), GCD2 (COG1184), eRF1 (COG1503), GCD7 (COG1601), TIF6 (COG1976), EFB1 (COG2092), PrfC (COG4108), TEF1 (COG5256), GCD11 (COG5257)

Pathway or system: Translation factors.
